# Protein translocation > nucleus > nucleocytoplasmic transport > nuclear pore complex (NPC) > outer ring > scaffold nucleoporin (ALADIN)

Organism: Olea europaea
Source: MapMan bin assignment (PLAZA 5.0)

Genes assigned to this bin (1):
- Oeu060754.2

Identifier: 23.5.1.1.1.8
Parent bin: Protein translocation > nucleus > nucleocytoplasmic transport > nuclear pore complex (NPC) > outer ring
